Reactions with no subsystem in Lelliottia amnigena (part 5 of 5)
Subsystem of Lelliottia_amnigena_S37_bc37__testmultiplegenomes_RAST_fbamodel_SEED_model (TheMEMOLab/SalmonMicrobialGenomeAtlas_SMGA), a genome-scale metabolic model of Lelliottia amnigena. It holds 379 reactions and 460 genes.

291. Arbutin 6-phosphate glucohydrolase (rxn08025_c0), EC 3.2.1.86
   H2O + Arbutin-6P <-> D-glucose-6-phosphate + Quinol  (cytosol_0)
   Genes: Lelliottia_amnigena_S37_bc37__testmultiplegenomes.RAST.CDS.1980 or Lelliottia_amnigena_S37_bc37__testmultiplegenomes.RAST.CDS.5237 or Lelliottia_amnigena_S37_bc37__testmultiplegenomes.RAST.CDS.4920 or Lelliottia_amnigena_S37_bc37__testmultiplegenomes.RAST.CDS.5239 or Lelliottia_amnigena_S37_bc37__testmultiplegenomes.RAST.CDS.5839 or Lelliottia_amnigena_S37_bc37__testmultiplegenomes.RAST.CDS.6390 or Lelliottia_amnigena_S37_bc37__testmultiplegenomes.RAST.CDS.5238 or Lelliottia_amnigena_S37_bc37__testmultiplegenomes.RAST.CDS.1607 or Lelliottia_amnigena_S37_bc37__testmultiplegenomes.RAST.CDS.4919 or Lelliottia_amnigena_S37_bc37__testmultiplegenomes.RAST.CDS.6388 or Lelliottia_amnigena_S37_bc37__testmultiplegenomes.RAST.CDS.5639 or Lelliottia_amnigena_S37_bc37__testmultiplegenomes.RAST.CDS.5638 or Lelliottia_amnigena_S37_bc37__testmultiplegenomes.RAST.CDS.1979 or Lelliottia_amnigena_S37_bc37__testmultiplegenomes.RAST.CDS.6389 or Lelliottia_amnigena_S37_bc37__testmultiplegenomes.RAST.CDS.5241 or Lelliottia_amnigena_S37_bc37__testmultiplegenomes.RAST.CDS.5240

292. 13-methyl-3-hydroxy-tetra-decanoyl-ACP hydro-lyase (rxn05402_c0), EC 4.2.1.0
   13-methyl-3-hydroxy-tetra-decanoyl-ACP <-> H2O + 13-methyl-trans-tetra-dec-2-enoyl-ACP  (cytosol_0)
   Genes: Lelliottia_amnigena_S37_bc37__testmultiplegenomes.RAST.CDS.6620

293. 13-methyl-trans-tetra-dec-2-enoyl-ACP:NAD+ oxidoreductase (A-specific) (rxn05443_c0), EC 1.3.1.0
   NADH + H+ + 13-methyl-trans-tetra-dec-2-enoyl-ACP -> NAD + 13-methyl-tetra-decanoyl-ACP  (cytosol_0)
   Genes: Lelliottia_amnigena_S37_bc37__testmultiplegenomes.RAST.CDS.4012

294. 6 phospho beta glucosidase (rxn09992_c0)
   H2O + Salicin-6P -> D-glucose-6-phosphate + Saligenin  (cytosol_0)
   Genes: Lelliottia_amnigena_S37_bc37__testmultiplegenomes.RAST.CDS.5240 or Lelliottia_amnigena_S37_bc37__testmultiplegenomes.RAST.CDS.6388 or Lelliottia_amnigena_S37_bc37__testmultiplegenomes.RAST.CDS.5639 or Lelliottia_amnigena_S37_bc37__testmultiplegenomes.RAST.CDS.5638 or Lelliottia_amnigena_S37_bc37__testmultiplegenomes.RAST.CDS.1979 or Lelliottia_amnigena_S37_bc37__testmultiplegenomes.RAST.CDS.5241 or Lelliottia_amnigena_S37_bc37__testmultiplegenomes.RAST.CDS.6389 or Lelliottia_amnigena_S37_bc37__testmultiplegenomes.RAST.CDS.5238 or Lelliottia_amnigena_S37_bc37__testmultiplegenomes.RAST.CDS.6390 or Lelliottia_amnigena_S37_bc37__testmultiplegenomes.RAST.CDS.1607 or Lelliottia_amnigena_S37_bc37__testmultiplegenomes.RAST.CDS.4919 or Lelliottia_amnigena_S37_bc37__testmultiplegenomes.RAST.CDS.1980 or Lelliottia_amnigena_S37_bc37__testmultiplegenomes.RAST.CDS.5237 or Lelliottia_amnigena_S37_bc37__testmultiplegenomes.RAST.CDS.4920 or Lelliottia_amnigena_S37_bc37__testmultiplegenomes.RAST.CDS.5239 or Lelliottia_amnigena_S37_bc37__testmultiplegenomes.RAST.CDS.5839

295. isoheptadecanoyl-Diacylglycerol kinase (rxn10253_c0), EC 2.7.1.107
   ATP + 1,2-Diisoheptadecanoyl-sn-glycerol <-> ADP + 1,2-diisoheptadecanoyl-sn-glycerol 3-phosphate  (cytosol_0)
   Genes: Lelliottia_amnigena_S37_bc37__testmultiplegenomes.RAST.CDS.1320

296. isoheptadecanoyl-phosphatidate cytidylyltransferase (rxn10220_c0), EC 2.7.7.41
   CTP + 1,2-diisoheptadecanoyl-sn-glycerol 3-phosphate -> PPi + H+ + CDP-1,2-diisoheptadecanoylglycerol  (cytosol_0)
   Genes: Lelliottia_amnigena_S37_bc37__testmultiplegenomes.RAST.CDS.591

297. 3-hydroxyacyl-[acyl-carrier-protein] dehydratase (n-C18:0) (rxn07979_c0), EC 4.2.1.61
   R-3-Hydroxyoctadecanoyl-acyl-carrierprotein- <-> H2O + trans-octadec-2-enoyl-[acyl-carrier protein]  (cytosol_0)
   Genes: Lelliottia_amnigena_S37_bc37__testmultiplegenomes.RAST.CDS.581 or Lelliottia_amnigena_S37_bc37__testmultiplegenomes.RAST.CDS.582

298. enoyl-[acyl-carrier-protein] reductase (NADH) (n-C18:0) (rxn08396_c0), EC 1.3.1.9
   NADH + H+ + trans-octadec-2-enoyl-[acyl-carrier protein] <-> NAD + Octadecanoyl-ACP  (cytosol_0)
   Genes: Lelliottia_amnigena_S37_bc37__testmultiplegenomes.RAST.CDS.4012

299. 10-methyl-3-hydroxy-dodecanoyl-ACP hydro-lyase (rxn05373_c0), EC 4.2.1.0
   10-methyl-3-hydroxy-dodecanoyl-ACP <-> H2O + 10-methyl-trans-dodec-2-enoyl-ACP  (cytosol_0)
   Genes: (Lelliottia_amnigena_S37_bc37__testmultiplegenomes.RAST.CDS.582 or Lelliottia_amnigena_S37_bc37__testmultiplegenomes.RAST.CDS.581) or Lelliottia_amnigena_S37_bc37__testmultiplegenomes.RAST.CDS.6620

300. 10-methyl-trans-dodec-2-enoyl-ACP:NAD+ oxidoreductase (A-specific) (rxn05436_c0), EC 1.3.1.0
   NADH + H+ + 10-methyl-trans-dodec-2-enoyl-ACP -> NAD + 10-methyl-dodecanoyl-ACP  (cytosol_0)
   Genes: Lelliottia_amnigena_S37_bc37__testmultiplegenomes.RAST.CDS.4012

301. 3-Oxooctodecanoyl-ACP:malonyl-[acyl-carrier-protein] C-acyltransferase (decarboxylating) (rxn05460_c0), EC 2.3.1.0
   hexadecanoyl-acp + Malonyl-acyl-carrierprotein- -> CO2 + ACP + 3-Oxooctodecanoyl-ACP  (cytosol_0)
   Genes: Lelliottia_amnigena_S37_bc37__testmultiplegenomes.RAST.CDS.5108 or (Lelliottia_amnigena_S37_bc37__testmultiplegenomes.RAST.CDS.6809 or Lelliottia_amnigena_S37_bc37__testmultiplegenomes.RAST.CDS.6810)

302. 3-Hydroxyoctodecanoyl-ACP:NADP+ oxidoreductase (rxn05461_c0), EC 1.1.1.0
   NADPH + H+ + 3-Oxooctodecanoyl-ACP <-> NADP + 3-Hydroxyoctodecanoyl-ACP  (cytosol_0)
   Genes: Lelliottia_amnigena_S37_bc37__testmultiplegenomes.RAST.CDS.6807

303. trans-Octodec-2-enoyl-ACP hydro-lyase (rxn05462_c0), EC 4.2.1.0
   3-Hydroxyoctodecanoyl-ACP <-> H2O + trans-Octodec-2-enoyl-ACP  (cytosol_0)
   Genes: Lelliottia_amnigena_S37_bc37__testmultiplegenomes.RAST.CDS.582 or Lelliottia_amnigena_S37_bc37__testmultiplegenomes.RAST.CDS.581

304. isopentadecanoyl-lipoteichoic acid synthesis (n=24), linked, N-acetylglucosamine substituted (rxn10313_c0), EC 2.7.8.-
   24 UDP-N-acetylglucosamine + Isopentadecanoyllipoteichoic acid (n=24), linked, unsubstituted <-> 24 UDP + Isopentadecanoyllipoteichoic acid (n=24), linked, N-acetyl-D-glucosamine  (cytosol_0)
   Genes: Lelliottia_amnigena_S37_bc37__testmultiplegenomes.RAST.CDS.1910

305. rxn04132 (rxn04132_c0)
   H2O + 5-Hydroxyisourate -> CO2 + H+ + (R)-Allantoin  (cytosol_0)
   Genes: unknown gene

306. nitric oxide, NAD(P)H2:oxygen oxidoreductase (rxn03990_c0), EC 1.14.12.17
   NADH + 2 O2 + 2 NO -> NAD + H+ + 2 Nitrate  (cytosol_0)
   Genes: Lelliottia_amnigena_S37_bc37__testmultiplegenomes.RAST.CDS.5339 or Lelliottia_amnigena_S37_bc37__testmultiplegenomes.RAST.CDS.5340 or Lelliottia_amnigena_S37_bc37__testmultiplegenomes.RAST.CDS.5341

307. anteisopentadecanoyl-Diacylglycerol kinase (rxn10257_c0), EC 2.7.1.107
   ATP + 1,2-Dianteisopentadecanoyl-sn-glycerol <-> ADP + 1,2-dianteisopentadecanoyl-sn-glycerol 3-phosphate  (cytosol_0)
   Genes: Lelliottia_amnigena_S37_bc37__testmultiplegenomes.RAST.CDS.1320

308. anteisopentadecanoyl-phosphatidate cytidylyltransferase (rxn10224_c0), EC 2.7.7.41
   CTP + 1,2-dianteisopentadecanoyl-sn-glycerol 3-phosphate -> PPi + H+ + CDP-1,2-dianteisopentadecanoylglycerol  (cytosol_0)
   Genes: Lelliottia_amnigena_S37_bc37__testmultiplegenomes.RAST.CDS.591

309. FMN-dependent monooxygenase (taurine) (rxn05737_c0), EC 1.14.14.5
   O2 + Taurine + FMNH2 -> H2O + FMN + H+ + Sulfite + Aminoacetaldehyde  (cytosol_0)
   Genes: Lelliottia_amnigena_S37_bc37__testmultiplegenomes.RAST.CDS.6600 or Lelliottia_amnigena_S37_bc37__testmultiplegenomes.RAST.CDS.6598 or Lelliottia_amnigena_S37_bc37__testmultiplegenomes.RAST.CDS.6599

310. aldehyde dehydrogenase (aminoacetaldehyde, NAD) (rxn05735_c0)
   H2O + NAD + Aminoacetaldehyde -> NADH + Glycine + 2 H+  (cytosol_0)
   Genes: Lelliottia_amnigena_S37_bc37__testmultiplegenomes.RAST.CDS.1462

311. 9-methyl-3-hydroxy-decanoyl-ACP hydro-lyase (rxn05394_c0), EC 4.2.1.0
   9-methyl-3-hydroxy-decanoyl-ACP <-> H2O + 9-methyl-trans-dec-2-enoyl-ACP  (cytosol_0)
   Genes: Lelliottia_amnigena_S37_bc37__testmultiplegenomes.RAST.CDS.6620

312. 9-methyl-trans-dec-2-enoyl-ACP:NAD+ oxidoreductase (A-specific) (rxn05441_c0), EC 1.3.1.0
   NADH + H+ + 9-methyl-trans-dec-2-enoyl-ACP -> NAD + 9-methyl-decanoyl-ACP  (cytosol_0)
   Genes: Lelliottia_amnigena_S37_bc37__testmultiplegenomes.RAST.CDS.4012

313. Lysophospholipase L2 (2-acylglycerophosphoethanolamine, n-C14:1) (rxn08840_c0), EC 3.1.1.5
   H2O + 2-Acyl-sn-glycero-3-phosphoethanolamine tetradec-7-enoyl -> H+ + Glycerophosphoethanolamine + tetradecenoate  (cytosol_0)
   Genes: Lelliottia_amnigena_S37_bc37__testmultiplegenomes.RAST.CDS.1968 or Lelliottia_amnigena_S37_bc37__testmultiplegenomes.RAST.CDS.1969 or Lelliottia_amnigena_S37_bc37__testmultiplegenomes.RAST.CDS.1970

314. FACOAL140(ISO) (rxn05247_c0), EC 6.2.1.3
   ATP + CoA + fa1 -> PPi + AMP + fa1coa  (cytosol_0)
   Genes: Lelliottia_amnigena_S37_bc37__testmultiplegenomes.RAST.CDS.3197 or Lelliottia_amnigena_S37_bc37__testmultiplegenomes.RAST.CDS.4303

315. malonate carboxy lyase biotin independentbiotin dependent (rxn12206_c0), EC 4.1.1.88, 4.1.1.89
   H+ + Malonate -> CO2 + Acetate  (cytosol_0)
   Genes: Lelliottia_amnigena_S37_bc37__testmultiplegenomes.RAST.CDS.2339 or (Lelliottia_amnigena_S37_bc37__testmultiplegenomes.RAST.CDS.2336 or Lelliottia_amnigena_S37_bc37__testmultiplegenomes.RAST.CDS.2335) or Lelliottia_amnigena_S37_bc37__testmultiplegenomes.RAST.CDS.2338 or Lelliottia_amnigena_S37_bc37__testmultiplegenomes.RAST.CDS.2340

316. FMNH2-dependent monooxygenase (ethanesulfonate) (rxn08469_c0)
   O2 + FMNH2 + ethanesulfonate -> H2O + FMN + H+ + Acetaldehyde + Sulfite  (cytosol_0)
   Genes: Lelliottia_amnigena_S37_bc37__testmultiplegenomes.RAST.CDS.6600 or Lelliottia_amnigena_S37_bc37__testmultiplegenomes.RAST.CDS.6598 or Lelliottia_amnigena_S37_bc37__testmultiplegenomes.RAST.CDS.6599

317. nitric oxide, NADPH2:oxygen oxidoreductase (rxn03991_c0), EC 1.14.12.17
   NADPH + 2 O2 + 2 NO -> NADP + H+ + 2 Nitrate  (cytosol_0)
   Genes: Lelliottia_amnigena_S37_bc37__testmultiplegenomes.RAST.CDS.5340 or Lelliottia_amnigena_S37_bc37__testmultiplegenomes.RAST.CDS.5339 or Lelliottia_amnigena_S37_bc37__testmultiplegenomes.RAST.CDS.5341

318. PPTT (rxn03892_c0), EC 2.5.1.-, 2.5.1.33
   Isopentenyldiphosphate + pendp -> PPi + H+ + all-trans-Hexaprenyl diphosphate  (cytosol_0)
   Genes: Lelliottia_amnigena_S37_bc37__testmultiplegenomes.RAST.CDS.2600 or Lelliottia_amnigena_S37_bc37__testmultiplegenomes.RAST.CDS.2599

319. trans-hexaprenyltranstransferase (rxn03891_c0), EC 2.5.1.-, 2.5.1.30
   Isopentenyldiphosphate + all-trans-Hexaprenyl diphosphate -> PPi + H+ + all-trans-Heptaprenyl diphosphate  (cytosol_0)
   Genes: Lelliottia_amnigena_S37_bc37__testmultiplegenomes.RAST.CDS.2600 or Lelliottia_amnigena_S37_bc37__testmultiplegenomes.RAST.CDS.2599

320. 4-methyl-trans-pent-2-enoyl-ACP:NAD+ oxidoreductase (A-specific) (rxn05445_c0), EC 1.3.1.0
   NADH + H+ + 4-methyl-trans-pent-2-enoyl-ACP -> NAD + 4-methyl-pentanoyl-ACP  (cytosol_0)
   Genes: Lelliottia_amnigena_S37_bc37__testmultiplegenomes.RAST.CDS.4012

321. 12-methyl-trans-tridec-2-enoyl-ACP:NAD+ oxidoreductase (A-specific) (rxn05449_c0), EC 1.3.1.0
   NADH + H+ + 12-methyl-trans-tridec-2-enoyl-ACP -> NAD + 12-methyl-tridecanoyl-ACP  (cytosol_0)
   Genes: Lelliottia_amnigena_S37_bc37__testmultiplegenomes.RAST.CDS.4012

322. FACOAL170(ISO) (rxn05252_c0), EC 6.2.1.3
   ATP + CoA + fa11 -> PPi + AMP + fa11coa  (cytosol_0)
   Genes: Lelliottia_amnigena_S37_bc37__testmultiplegenomes.RAST.CDS.3197 or Lelliottia_amnigena_S37_bc37__testmultiplegenomes.RAST.CDS.4303

323. 4-methyl-3-hydroxy-hexanoyl-ACP hydro-lyase (rxn05361_c0), EC 4.2.1.0
   4-methyl-3-hydroxy-hexanoyl-ACP <-> H2O + 4-methyl-trans-hex-2-enoyl-ACP  (cytosol_0)
   Genes: (Lelliottia_amnigena_S37_bc37__testmultiplegenomes.RAST.CDS.581 or Lelliottia_amnigena_S37_bc37__testmultiplegenomes.RAST.CDS.582) or Lelliottia_amnigena_S37_bc37__testmultiplegenomes.RAST.CDS.6620

324. 4-methyl-trans-hex-2-enoyl-ACP:NAD+ oxidoreductase (A-specific) (rxn05433_c0), EC 1.3.1.0
   NADH + H+ + 4-methyl-trans-hex-2-enoyl-ACP -> NAD + 4-methyl-hexanoyl-ACP  (cytosol_0)
   Genes: Lelliottia_amnigena_S37_bc37__testmultiplegenomes.RAST.CDS.4012

325. stearoyl-lipoteichoic acid synthesis (n=24), linked, N-acetylglucosamine substituted (rxn10309_c0), EC 2.7.8.-
   24 UDP-N-acetylglucosamine + Stearoyllipoteichoic acid (n=24), linked, unsubstituted <-> 24 UDP + Stearoyllipoteichoic acid (n=24), linked, N-acetyl-D-glucosamine  (cytosol_0)
   Genes: Lelliottia_amnigena_S37_bc37__testmultiplegenomes.RAST.CDS.1910

326. FACOAL150(ISO) (rxn05249_c0), EC 6.2.1.3
   ATP + CoA + fa3 -> PPi + AMP + fa3coa  (cytosol_0)
   Genes: Lelliottia_amnigena_S37_bc37__testmultiplegenomes.RAST.CDS.4303 or Lelliottia_amnigena_S37_bc37__testmultiplegenomes.RAST.CDS.3197

327. isohexadecanoyl-lipoteichoic acid synthesis (n=24), linked, N-acetylglucosamine substituted (rxn10315_c0), EC 2.7.8.-
   24 UDP-N-acetylglucosamine + Isohexadecanoyllipoteichoic acid (n=24), linked, unsubstituted <-> 24 UDP + Isohexadecanoyllipoteichoic acid (n=24), linked, N-acetyl-D-glucosamine  (cytosol_0)
   Genes: Lelliottia_amnigena_S37_bc37__testmultiplegenomes.RAST.CDS.1910

328. Lysophospholipase L2 (2-acylglycerophosphotidate, n-C14:1) (rxn08819_c0), EC 3.1.1.5
   H2O + 2-tetradec-7-enoyl-sn-glycerol 3-phosphate -> 2 H+ + Glycerol-3-phosphate + tetradecenoate  (cytosol_0)
   Genes: Lelliottia_amnigena_S37_bc37__testmultiplegenomes.RAST.CDS.1968 or Lelliottia_amnigena_S37_bc37__testmultiplegenomes.RAST.CDS.1970 or Lelliottia_amnigena_S37_bc37__testmultiplegenomes.RAST.CDS.1969

329. murein D,D-endopeptidase (murein4px4px4p) (periplasm) (rxn08898_c0)
   H2O + three disacharide linked murein units (tetrapeptide crosslinked tetrapeptide (A2pm->D-ala) & tetrapeptide corsslinked tetrapeptide (A2pm->D-ala)) (middle of chain) <-> three disacharide linked murein units (tetrapeptide crosslinked tetrapeptide (A2pm->D-ala), one uncrosslinked tetrapaptide) (middle of chain)  (cytosol_0)
   Genes: Lelliottia_amnigena_S37_bc37__testmultiplegenomes.RAST.CDS.2611 or Lelliottia_amnigena_S37_bc37__testmultiplegenomes.RAST.CDS.6166 or Lelliottia_amnigena_S37_bc37__testmultiplegenomes.RAST.CDS.6445 or Lelliottia_amnigena_S37_bc37__testmultiplegenomes.RAST.CDS.6168 or Lelliottia_amnigena_S37_bc37__testmultiplegenomes.RAST.CDS.6167 or Lelliottia_amnigena_S37_bc37__testmultiplegenomes.RAST.CDS.4735 or Lelliottia_amnigena_S37_bc37__testmultiplegenomes.RAST.CDS.4736 or Lelliottia_amnigena_S37_bc37__testmultiplegenomes.RAST.CDS.6165 or Lelliottia_amnigena_S37_bc37__testmultiplegenomes.RAST.CDS.6446

330. diacylglycerol kinase (n-C12:0) (rxn08294_c0), EC 2.7.1.107
   ATP + 1,2-Diacyl-sn-glycerol didodecanoyl -> ADP + 1,2-didodecanoyl-sn-glycerol 3-phosphate  (cytosol_0)
   Genes: Lelliottia_amnigena_S37_bc37__testmultiplegenomes.RAST.CDS.1320

331. CDP-diacylglycerol synthetase (n-C12:0) (rxn08306_c0), EC 2.7.7.41
   CTP + 1,2-didodecanoyl-sn-glycerol 3-phosphate -> PPi + H+ + CDP-1,2-didodecanoylglycerol  (cytosol_0)
   Genes: Lelliottia_amnigena_S37_bc37__testmultiplegenomes.RAST.CDS.591

332. CDP-Diacylglycerol pyrophostatase (n-C12:0) (rxn08199_c0), EC 3.6.1.26
   H2O + CDP-1,2-didodecanoylglycerol -> CMP + H+ + 1,2-didodecanoyl-sn-glycerol 3-phosphate  (cytosol_0)
   Genes: Lelliottia_amnigena_S37_bc37__testmultiplegenomes.RAST.CDS.1830

333. FMNH2-dependent monooxygenase (rxn08467_c0), EC 1.14.14.5
   O2 + FMNH2 + Isethionate -> H2O + FMN + H+ + Sulfite + Glycolaldehyde  (cytosol_0)
   Genes: Lelliottia_amnigena_S37_bc37__testmultiplegenomes.RAST.CDS.6598 or Lelliottia_amnigena_S37_bc37__testmultiplegenomes.RAST.CDS.6600 or Lelliottia_amnigena_S37_bc37__testmultiplegenomes.RAST.CDS.6599

334. nucleoside-triphosphatase (XTP) (rxn09012_c0), EC 3.6.1.-, 3.6.1.15
   H2O + XTP -> Phosphate + H+ + XDP  (cytosol_0)
   Genes: Lelliottia_amnigena_S37_bc37__testmultiplegenomes.RAST.CDS.838 or Lelliottia_amnigena_S37_bc37__testmultiplegenomes.RAST.CDS.839

335. Gp4G hydrolase (rxn08667_c0)
   H2O + GppppG <-> 2 GDP  (cytosol_0)
   Genes: Lelliottia_amnigena_S37_bc37__testmultiplegenomes.RAST.CDS.766

336. 6 phospho beta D glucosyl 1 4 D glucose 6 phosphoglucohydrolase (rxn00608_c0), EC 3.2.1.86
   H2O + cellobiose 6-phoshate -> D-Glucose + D-glucose-6-phosphate  (cytosol_0)
   Genes: Lelliottia_amnigena_S37_bc37__testmultiplegenomes.RAST.CDS.1607 or Lelliottia_amnigena_S37_bc37__testmultiplegenomes.RAST.CDS.4919 or Lelliottia_amnigena_S37_bc37__testmultiplegenomes.RAST.CDS.5238 or Lelliottia_amnigena_S37_bc37__testmultiplegenomes.RAST.CDS.6390 or Lelliottia_amnigena_S37_bc37__testmultiplegenomes.RAST.CDS.5239 or Lelliottia_amnigena_S37_bc37__testmultiplegenomes.RAST.CDS.5839 or Lelliottia_amnigena_S37_bc37__testmultiplegenomes.RAST.CDS.1980 or Lelliottia_amnigena_S37_bc37__testmultiplegenomes.RAST.CDS.5237 or Lelliottia_amnigena_S37_bc37__testmultiplegenomes.RAST.CDS.4920 or Lelliottia_amnigena_S37_bc37__testmultiplegenomes.RAST.CDS.5240 or Lelliottia_amnigena_S37_bc37__testmultiplegenomes.RAST.CDS.5639 or Lelliottia_amnigena_S37_bc37__testmultiplegenomes.RAST.CDS.5638 or Lelliottia_amnigena_S37_bc37__testmultiplegenomes.RAST.CDS.1979 or Lelliottia_amnigena_S37_bc37__testmultiplegenomes.RAST.CDS.6389 or Lelliottia_amnigena_S37_bc37__testmultiplegenomes.RAST.CDS.5241 or Lelliottia_amnigena_S37_bc37__testmultiplegenomes.RAST.CDS.6388

337. 8-methyl-trans-non-2-enoyl-ACP:NAD+ oxidoreductase (A-specific) (rxn05447_c0), EC 1.3.1.0
   NADH + H+ + 8-methyl-trans-non-2-enoyl-ACP -> NAD + 8-methyl-nonanoyl-ACP  (cytosol_0)
   Genes: Lelliottia_amnigena_S37_bc37__testmultiplegenomes.RAST.CDS.4012

338. Undecaprenyl-diphospho-N-acetylmuramoyl-(N-acetylglucosamine)- (rxn03409_c0), EC 6.3.1.2
   ATP + NH3 + Undecaprenyl-diphospho-N-acetylmuramoyl--N-acetylglucosamine-L-ala-D-glu-meso-2-6-diaminopimeloyl-D-ala-D-ala -> ADP + Phosphate + H+ + Undecaprenyl-diphospho-N-acetylmuramoyl-(N-acetylglucosamine)-L-alanyl-D-glutaminyl-meso-2,6-diaminopimeloyl-D-alanyl-D-alanine  (cytosol_0)
   Genes: Lelliottia_amnigena_S37_bc37__testmultiplegenomes.RAST.CDS.1753

339. rxn04133 (rxn04133_c0)
   H2O + 5-Hydroxyisourate -> CO2 + H+ + Allantoin  (cytosol_0)
   Genes: unknown gene

340. 3-hydroxyacyl-[acyl-carrier-protein] dehydratase (n-C14:1) (rxn07977_c0), EC 4.2.1.61
   (R)-3-hydroxy-cis-myristol-7-eoyl-[acyl-carrier protein] <-> H2O + trans-3-cis-7-myristoleoyl-[acyl-carrier protein]  (cytosol_0)
   Genes: (Lelliottia_amnigena_S37_bc37__testmultiplegenomes.RAST.CDS.581 or Lelliottia_amnigena_S37_bc37__testmultiplegenomes.RAST.CDS.582) or Lelliottia_amnigena_S37_bc37__testmultiplegenomes.RAST.CDS.6620

341. Acetamide amidohydrolase (rxn00231_c0), EC 3.5.1.4
   H2O + Acetamide -> NH3 + Acetate  (cytosol_0)
   Genes: Lelliottia_amnigena_S37_bc37__testmultiplegenomes.RAST.CDS.515 or Lelliottia_amnigena_S37_bc37__testmultiplegenomes.RAST.CDS.6154 or Lelliottia_amnigena_S37_bc37__testmultiplegenomes.RAST.CDS.516 or Lelliottia_amnigena_S37_bc37__testmultiplegenomes.RAST.CDS.6156 or Lelliottia_amnigena_S37_bc37__testmultiplegenomes.RAST.CDS.6155

342. myristoyl-lipoteichoic acid synthesis (n=24), linked, N-acetylglucosamine substituted (rxn10308_c0), EC 2.7.8.-
   24 UDP-N-acetylglucosamine + Myristoyllipoteichoic acid (n=24), linked, unsubstituted <-> 24 UDP + Myristoyllipoteichoic acid (n=24), linked, N-acetyl-D-glucosamine  (cytosol_0)
   Genes: Lelliottia_amnigena_S37_bc37__testmultiplegenomes.RAST.CDS.1910

343. 4-amino-2-methyl-5-phosphomethylpyrimidine synthetase (rxn08131_c0)
   H2O + NAD + AIR <-> NADH + 2 Formate + 4 H+ + 4-Amino-5-phosphomethyl-2-methylpyrimidine  (cytosol_0)
   Genes: Lelliottia_amnigena_S37_bc37__testmultiplegenomes.RAST.CDS.1372 or Lelliottia_amnigena_S37_bc37__testmultiplegenomes.RAST.CDS.1373

344. isotetradecanoyl-Diacylglycerol kinase (rxn10255_c0), EC 2.7.1.107
   ATP + 1,2-Diisotetradecanoyl-sn-glycerol <-> ADP + 1,2-diisotetradecanoyl-sn-glycerol 3-phosphate  (cytosol_0)
   Genes: Lelliottia_amnigena_S37_bc37__testmultiplegenomes.RAST.CDS.1320

345. isotetradecanoyl-phosphatidate cytidylyltransferase (rxn10222_c0), EC 2.7.7.41
   CTP + 1,2-diisotetradecanoyl-sn-glycerol 3-phosphate -> PPi + H+ + CDP-1,2-diisotetradecanoylglycerol  (cytosol_0)
   Genes: Lelliottia_amnigena_S37_bc37__testmultiplegenomes.RAST.CDS.591

346. isotetradecanoyl-lipoteichoic acid synthesis (n=24), linked, N-acetylglucosamine substituted (rxn10312_c0), EC 2.7.8.-
   24 UDP-N-acetylglucosamine + Isotetradecanoyllipoteichoic acid (n=24), linked, unsubstituted <-> 24 UDP + Isotetradecanoyllipoteichoic acid (n=24), linked, N-acetyl-D-glucosamine  (cytosol_0)
   Genes: Lelliottia_amnigena_S37_bc37__testmultiplegenomes.RAST.CDS.1910

347. polyphosphate kinase (rxn00104_c0), EC 2.7.4.1
   ATP + PPi + H+ <-> ADP + Triphosphate  (cytosol_0)
   Genes: Lelliottia_amnigena_S37_bc37__testmultiplegenomes.RAST.CDS.5246

348. Triphosphate phosphohydrolase (rxn00106_c0), EC 3.6.1.1, 3.6.1.25
   H2O + Triphosphate -> Phosphate + PPi + 2 H+  (cytosol_0)
   Genes: Lelliottia_amnigena_S37_bc37__testmultiplegenomes.RAST.CDS.6093 or Lelliottia_amnigena_S37_bc37__testmultiplegenomes.RAST.CDS.6092

349. adenylate kinase (Inorganic triphosphate) (rxn10052_c0)
   AMP + Triphosphate <-> ADP + PPi  (cytosol_0)
   Genes: Lelliottia_amnigena_S37_bc37__testmultiplegenomes.RAST.CDS.263

350. rxn42230_c0, EC 2.5.1.17
   2 ATP + Reduced-Flavoproteins + 2 Cbi(II) <-> 3 H+ + 2 Triphosphate + 2 Adenosyl cobinamide + Oxidized-Flavoproteins  (cytosol_0)
   Genes: Lelliottia_amnigena_S37_bc37__testmultiplegenomes.RAST.CDS.4044

351. Nucleoside triphosphate pyrophosphorylase (dttp) (rxn09014_c0), EC 3.6.1.-
   H2O + TTP -> PPi + 2 H+ + dTMP  (cytosol_0)
   Genes: Lelliottia_amnigena_S37_bc37__testmultiplegenomes.RAST.CDS.5709

352. diacylglycerol kinase (n-C14:0) (rxn08295_c0), EC 2.7.1.107
   ATP + 1,2-Diacyl-sn-glycerol ditetradecanoyl -> ADP + 1,2-ditetradecanoyl-sn-glycerol 3-phosphate  (cytosol_0)
   Genes: Lelliottia_amnigena_S37_bc37__testmultiplegenomes.RAST.CDS.1320

353. (S)-2-Aceto-2-hydroxybutanoate pyruvate-lyase (carboxylating) (rxn03194_c0), EC 2.2.1.6
   2-Oxobutyrate + 2-Hydroxyethyl-ThPP <-> TPP + 2-Aceto-2-hydroxybutanoate  (cytosol_0)
   Genes: (Lelliottia_amnigena_S37_bc37__testmultiplegenomes.RAST.CDS.720 or Lelliottia_amnigena_S37_bc37__testmultiplegenomes.RAST.CDS.1623 or Lelliottia_amnigena_S37_bc37__testmultiplegenomes.RAST.CDS.1894) and (Lelliottia_amnigena_S37_bc37__testmultiplegenomes.RAST.CDS.721 or Lelliottia_amnigena_S37_bc37__testmultiplegenomes.RAST.CDS.1893 or Lelliottia_amnigena_S37_bc37__testmultiplegenomes.RAST.CDS.1624)

354. 4-(phosphonooxy)threonine:NAD oxidoreductase (rxn11663_c0), EC 1.1.1.262
   NAD + 4-(Phosphonooxy)-threonine -> NADH + CO2 + 3-Amino-2-oxopropyl phosphate  (cytosol_0)
   Genes: Lelliottia_amnigena_S37_bc37__testmultiplegenomes.RAST.CDS.763

355. diacylglycerol kinase (n-C16:1) (rxn08298_c0), EC 2.7.1.107
   ATP + 1,2-Diacyl-sn-glycerol dihexadec-9-enoyl -> ADP + 1,2-dihexadec-9-enoyl-sn-glycerol 3-phosphate  (cytosol_0)
   Genes: Lelliottia_amnigena_S37_bc37__testmultiplegenomes.RAST.CDS.1320

356. CDP-diacylglycerol synthetase (n-C16:1) (rxn08310_c0), EC 2.7.7.41
   CTP + 1,2-dihexadec-9-enoyl-sn-glycerol 3-phosphate -> PPi + H+ + CDP-1,2-dihexadec-9-enoylglycerol  (cytosol_0)
   Genes: Lelliottia_amnigena_S37_bc37__testmultiplegenomes.RAST.CDS.591

357. CDP-Diacylglycerol pyrophostatase (n-C16:1) (rxn08203_c0), EC 3.6.1.26
   H2O + CDP-1,2-dihexadec-9-enoylglycerol -> CMP + H+ + 1,2-dihexadec-9-enoyl-sn-glycerol 3-phosphate  (cytosol_0)
   Genes: Lelliottia_amnigena_S37_bc37__testmultiplegenomes.RAST.CDS.1830

358. 4 amino 4 deoxy alpha L arabinopyranosyl ditrans octacis undecaprenyl phosphate lipid IVA 4 amino 4 deoxy beta L arabinopyranosyltransferase (rxn16615_c0), EC 2.4.2.43
   Lipid IV(A) + Undecaprenyl phosphate alpha-L-Ara4N <-> (2Z,6Z,10Z,14Z,18Z,22Z,26Z,30Z,34E,38E)-3,7,11,15,19,23,27,31,35,39,43-undecamethyltetratetraconta-2,6,10,14,18,22,26,30,34,38,42-undecaen-1-yl phosphate + Lipid IIA  (cytosol_0)
   Genes: Lelliottia_amnigena_S37_bc37__testmultiplegenomes.RAST.CDS.3825 or Lelliottia_amnigena_S37_bc37__testmultiplegenomes.RAST.CDS.3824 or Lelliottia_amnigena_S37_bc37__testmultiplegenomes.RAST.CDS.3826 or Lelliottia_amnigena_S37_bc37__testmultiplegenomes.RAST.CDS.3823

359. enterobactin Fe(III) binding (spontaneous) (rxn08502_e0)
   Enterobactin + fe3 -> Fe-enterochlin  (extracellular_0)
   Genes: unknown gene

360. enterochelin synthase (rxn13827_c0)
   3 (2,3-Dihydroxybenzoyl)adenylate + 3 (L-Seryl)adenylate <-> 6 AMP + 9 H+ + Enterobactin  (cytosol_0)
   Genes: Lelliottia_amnigena_S37_bc37__testmultiplegenomes.RAST.CDS.69 or Lelliottia_amnigena_S37_bc37__testmultiplegenomes.RAST.CDS.68

361. LPS heptose kinase I (LPS core synthesis) (rxn08708_c0)
   ATP + heptosyl-heptosyl-kdo2-lipidA -> phospho-heptosyl-heptosyl-kdo2-lipidA + 4 H+ + ADP  (cytosol_0)
   Genes: unknown gene

362. heptosyltransferase III (LPS core synthesis) (rxn08712_c0)
   ADP-L-glycero-D-manno-heptose + phospho-heptosyl-heptosyl-kdo2-lipidA <-> ADP + heptosyl-phospho-heptosyl-heptosyl-kdo2-lipidA  (cytosol_0)
   Genes: Lelliottia_amnigena_S37_bc37__testmultiplegenomes.RAST.CDS.1503

363. LPS heptose kinase II (LPS core synthesis) (rxn08709_c0)
   heptosyl-phospho-heptosyl-heptosyl-kdo2-lipidA + ATP -> ADP + H+ + phospho-heptosyl-phospho-heptosyl-heptosyl-kdo2-lipidA  (cytosol_0)
   Genes: unknown gene

364. 3-deoxy-D-manno-octulosonic acid transferase III (LPS core biosynthesis) (rxn08954_c0)
   CMP-KDO + phospho-heptosyl-phospho-heptosyl-heptosyl-kdo2-lipidA -> H+ + kdo-phospho-heptosyl-phospho-heptosyl-heptosyl-kdo2-lipidA + CMP  (cytosol_0)
   Genes: unknown gene

365. rhamnosyltransferase I (LPS core biosynthesis) (rxn09225_c0)
   dTDP-rhamnose + kdo-phospho-heptosyl-phospho-heptosyl-heptosyl-kdo2-lipidA + 4 H+ -> inner core oligosaccharide lipid A + dTDP  (cytosol_0)
   Genes: unknown gene

366. glucosyltransferase I (LPS core synthesis) (rxn08618_c0)
   UDP-glucose + inner core oligosaccharide lipid A -> glucosyl-inner core oligosaccharide lipid A + 4 H+ + UDP  (cytosol_0)
   Genes: unknown gene

367. galactosyltransferase I (LPS core synthesis) (rxn08583_c0)
   UDP-glucose + glucosyl-inner core oligosaccharide lipid A -> UDP + galactosyl-glucosyl-inner core oligosaccharide lipid A  (cytosol_0)
   Genes: unknown gene

368. glucosyltransferase II (LPS core synthesis) (rxn08619_c0)
   UDP-glucose + galactosyl-glucosyl-inner core oligosaccharide lipid A -> glucosyl-galactosyl-glucosyl-inner core oligosaccharide lipid A + UDP  (cytosol_0)
   Genes: unknown gene

369. glucosyltransferase III (LPS core synthesis) (rxn08620_c0)
   glucosyl-galactosyl-glucosyl-inner core oligosaccharide lipid A + UDP-glucose -> UDP + glucosyl-glucosyl-galactosyl-glucosyl-inner core oligosaccharide lipid A  (cytosol_0)
   Genes: unknown gene

370. heptosyltransferase IV (LPS core synthesis) (rxn08713_c0)
   ADP-L-glycero-D-manno-heptose + glucosyl-glucosyl-galactosyl-glucosyl-inner core oligosaccharide lipid A -> core oligosaccharide lipid A + ADP  (cytosol_0)
   Genes: unknown gene

371. (E)-4-hydroxy-3-methylbut-2-en-1-yl-diphosphate:protein-disulfide (rxn06991_c0), EC 1.17.4.3
   Protein dithiol + 2-C-methyl-D-erythritol2-4-cyclodiphosphate -> Protein disulfide + 1-Hydroxy-2-methyl-2-butenyl 4-diphosphate + H2O  (cytosol_0)
   Genes: unknown gene

372. pyruvate ferredoxin oxidoreductase (rxn05938_c0), EC 1.2.7.1
   CO2 + Acetyl-CoA + H+ + Reducedferredoxin -> CoA + Pyruvate + Oxidizedferredoxin  (cytosol_0)
   Genes: Lelliottia_amnigena_S37_bc37__testmultiplegenomes.RAST.CDS.3930 or Lelliottia_amnigena_S37_bc37__testmultiplegenomes.RAST.CDS.3927 or Lelliottia_amnigena_S37_bc37__testmultiplegenomes.RAST.CDS.3922 or Lelliottia_amnigena_S37_bc37__testmultiplegenomes.RAST.CDS.3925 or Lelliottia_amnigena_S37_bc37__testmultiplegenomes.RAST.CDS.3929 or Lelliottia_amnigena_S37_bc37__testmultiplegenomes.RAST.CDS.3921 or Lelliottia_amnigena_S37_bc37__testmultiplegenomes.RAST.CDS.3923 or Lelliottia_amnigena_S37_bc37__testmultiplegenomes.RAST.CDS.3928

373. hydrogen ferredoxin oxidoreductase (rxn05759_c0), EC 1.12.7.2, 1.12.99.-
   2 H+ + 2 Reducedferredoxin <-> 2 Oxidizedferredoxin + H2  (cytosol_0)
   Genes: (Lelliottia_amnigena_S37_bc37__testmultiplegenomes.RAST.CDS.220 or Lelliottia_amnigena_S37_bc37__testmultiplegenomes.RAST.CDS.221 or Lelliottia_amnigena_S37_bc37__testmultiplegenomes.RAST.CDS.222) or (Lelliottia_amnigena_S37_bc37__testmultiplegenomes.RAST.CDS.777 or Lelliottia_amnigena_S37_bc37__testmultiplegenomes.RAST.CDS.776 or Lelliottia_amnigena_S37_bc37__testmultiplegenomes.RAST.CDS.775) or (Lelliottia_amnigena_S37_bc37__testmultiplegenomes.RAST.CDS.779 or Lelliottia_amnigena_S37_bc37__testmultiplegenomes.RAST.CDS.778) or Lelliottia_amnigena_S37_bc37__testmultiplegenomes.RAST.CDS.6486 or Lelliottia_amnigena_S37_bc37__testmultiplegenomes.RAST.CDS.6483

374. Ferredoxin:NADP+ oxidoreductase (rxn14159_c0), EC 1.18.1.2
   NADPH + 2 Oxidizedferredoxin -> NADP + H+ + 2 Reducedferredoxin  (cytosol_0)
   Genes: Lelliottia_amnigena_S37_bc37__testmultiplegenomes.RAST.CDS.1839 or Lelliottia_amnigena_S37_bc37__testmultiplegenomes.RAST.CDS.1840

375. Ferredoxin:NADP+ oxidoreductase (rxn05937_c0), EC 1.18.1.2
   NADP + H+ + Reducedferredoxin -> NADPH + Oxidizedferredoxin  (cytosol_0)
   Genes: Lelliottia_amnigena_S37_bc37__testmultiplegenomes.RAST.CDS.1840 or Lelliottia_amnigena_S37_bc37__testmultiplegenomes.RAST.CDS.1839

376. biotin-carboxyl-carrier-protein:carbon-dioxide ligase (ADP-forming) (rxn06672_c0), EC 6.3.4.14
   ATP + H2CO3 + Holo-[carboxylase] -> ADP + Phosphate + H+ + Carboxybiotin-carboxyl-carrier protein  (cytosol_0)
   Genes: Lelliottia_amnigena_S37_bc37__testmultiplegenomes.RAST.CDS.2460 and (Lelliottia_amnigena_S37_bc37__testmultiplegenomes.RAST.CDS.2029 or Lelliottia_amnigena_S37_bc37__testmultiplegenomes.RAST.CDS.2030) and Lelliottia_amnigena_S37_bc37__testmultiplegenomes.RAST.CDS.2461

377. Acetyl-CoA:carbon-dioxide ligase (ADP-forming) (rxn06673_c0), EC 6.4.1.2
   Acetyl-CoA + Carboxybiotin-carboxyl-carrier protein -> Malonyl-CoA + Holo-[carboxylase]  (cytosol_0)
   Genes: Lelliottia_amnigena_S37_bc37__testmultiplegenomes.RAST.CDS.5102 and Lelliottia_amnigena_S37_bc37__testmultiplegenomes.RAST.CDS.574

378. reduced riboflavin NAD plus oxidoreductase (rxn08521_c0), EC 1.5.1.30, 1.5.1.41
   NADH + 2 H+ + Riboflavin <-> NAD + Reduced riboflavin  (cytosol_0)
   Genes: Lelliottia_amnigena_S37_bc37__testmultiplegenomes.RAST.CDS.2006 or Lelliottia_amnigena_S37_bc37__testmultiplegenomes.RAST.CDS.2007

379. reduced-riboflavin:NADP+ oxidoreductase (rxn03976_c0), EC 1.5.1.30, 1.5.1.41
   NADP + Reduced riboflavin <-> NADPH + 2 H+ + Riboflavin  (cytosol_0)
   Genes: Lelliottia_amnigena_S37_bc37__testmultiplegenomes.RAST.CDS.2007 or Lelliottia_amnigena_S37_bc37__testmultiplegenomes.RAST.CDS.2006